A KEGG organism pathway
Organism: Devosia rhodophyticola (Prokaryotes > Bacteria > Alphaproteobacteria > Devosia)
Derived from the reference map by orthology, which does not show that the pathway is active here.

## Reactions
Nitrite => Nitric oxide. Nitric oxide + H2O + Ferricytochrome c <=> Nitrite + Ferrocytochrome c + H+ (R00783, EC 1.7.2.1). Catalysed by nitrite reductase (NO-forming): nirK (PSQ90_00570).
Nitrite => Nitric oxide. Nitric oxide + H2O + Oxidized azurin <=> Nitrite + Reduced azurin + H+ (R00785, EC 1.7.2.1). Catalysed by nitrite reductase (NO-forming): nirK.
Ammonia => L-Glutamine. ATP + L-Glutamate + Ammonia <=> ADP + Orthophosphate + L-Glutamine (R00253, EC 6.3.1.2). Catalysed by glutamine synthetase: PSQ90_05455, glnA (PSQ90_15715).
L-Glutamate <=> Ammonia. L-Glutamate + NADP+ + H2O <=> 2-Oxoglutarate + Ammonia + NADPH + H+ (R00248, EC 1.4.1.13). Catalysed by glutamate synthase (NADPH) large chain: gltB (PSQ90_11090); glutamate synthase (NADPH) small chain: PSQ90_11085.
L-Glutamine => L-Glutamate. 2 L-Glutamate + NADP+ <=> L-Glutamine + 2-Oxoglutarate + NADPH + H+ (R00114, EC 1.4.1.13). Catalysed by glutamate synthase (NADPH) large chain: gltB; glutamate synthase (NADPH) small chain: PSQ90_11085.

Name of this pathway: Nitrogen metabolism - Devosia rhodophyticola
KEGG pathway drp00910
Class: Metabolism > Energy metabolism

The biological process of the nitrogen cycle is a complex interplay among different microorganisms catalyzing different reactions, where nitrogen is found in various oxidation states ranging from +5 in nitrate to -3 in ammonia. The core nitrogen cycle involves four reduction pathways and two oxidation pathways. Nitrogen fixation is the process of reducing atmospheric molecular nitrogen to ammonia, a biologically useful reduced form incorporated into amino acids and other vital compounds. The ability of fixing atmospheric nitrogen by the nitrogenase enzyme complex is present in restricted prokaryotes (diazotrophs). The other reduction pathways are assimilatory nitrate reduction and dissimilatory nitrate reduction both for conversion to ammonia, and denitrification. Denitrification is a respiration in which nitrate or nitrite is reduced as a terminal electron acceptor under low oxygen or anoxic conditions, producing gaseous nitrogen compounds (N2, NO and N2O) to the atmosphere. The two oxidation pathways are nitrification and anaerobic ammonium oxidation (anammox). Nitrification is the oxidation of ammonia (NH3) with oxygen into nitrite followed by the oxidation of nitrite into nitrate. The first step is performed by ammonia-oxidizing microorganisms (e.g., Nitrosomonas and Nitrosococcus) and the second step by nitrite-oxidizing microorganisms (e.g., Nitrobacter). Anammox is a biochemical process of oxidizing ammonium (NH4+) into dinitrogen gas (N2) using nitrite as an electron acceptor. It occurs in the anammoxosome, a membrane bound compartment inside the cytoplasm, of anammox bacteria (e.g., Planctomycetes).
